S-adenosyl-L-methionine biosynthesis in Thermoproteus uzoniensis 768-20

Class: Amino-acid biosynthesis. Proteins placed by automatic annotation (unreviewed entries).

Sub-pathway: S-adenosyl-L-methionine from L-methionine
Step 1 of 1: methionine adenosyltransferase (EC 2.5.1.6). Genes: mat (TUZN_1845, F2L3Z3)
  L-methionine + ATP + H2O = S-adenosyl-L-methionine + phosphate + diphosphate [RHEA:21080]
